Galactose metabolism in Pseudoteredinibacter isoporae

Class: Carbohydrate metabolism. Proteins placed by automatic annotation (unreviewed entries).

Member: UDP-glucose 4-epimerase (EC 5.1.3.2). Genes: HNR48_001441 (A0A7X0MVA1)
  UDP-alpha-D-glucose = UDP-alpha-D-galactose [RHEA:22168]
